Organism: Eragrostis curvula
Source: MapMan bin assignment (PLAZA 5.0)

Genes assigned to this bin (66):
EJB05_01621, EJB05_02117, EJB05_02193, EJB05_02886, EJB05_03881, EJB05_03914, EJB05_04574, EJB05_04843, EJB05_04856, EJB05_05133, EJB05_10396, EJB05_10466, EJB05_10520, EJB05_11213, EJB05_11239, EJB05_11738, EJB05_12268, EJB05_12290, EJB05_15001, EJB05_16340, EJB05_17787, EJB05_18492, EJB05_18756, EJB05_18757, EJB05_18763,
EJB05_18764, EJB05_19075, EJB05_19915, EJB05_20913, EJB05_22524, EJB05_24696, EJB05_29189, EJB05_29636, EJB05_29637, EJB05_29676, EJB05_32305, EJB05_32922, EJB05_33914, EJB05_33924, EJB05_35305, EJB05_35919, EJB05_36082, EJB05_36303, EJB05_41530, EJB05_43313, EJB05_47188, EJB05_47624, EJB05_47643, EJB05_47658, EJB05_50296,
EJB05_50689, EJB05_50692, EJB05_51459, EJB05_52327, EJB05_52690, EJB05_53378, EJB05_53573, EJB05_53579, EJB05_53651, EJB05_53836, EJB05_53932, EJB05_55283, EJB05_55540, EJB05_55987, EJB05_56004, EJB05_56038

MapMan bin: Multi-process regulation > calcium-dependent signalling > calcium sensor (CML)
Identifier: 27.7.2
Parent bin: Multi-process regulation > calcium-dependent signalling
